# MELO3C017052 targets

Organism: Cucumis melo
Source: PlantRegMap
Method: promoter scan with the factor's binding motif, no further support

Genes with the motif in their promoter (276):
MELO3C017064 MELO3C025973 MELO3C025745 MELO3C015160 MELO3C020199 MELO3C020132 MELO3C020752 MELO3C009620 MELO3C016415 MELO3C023241 MELO3C015607 MELO3C010767 MELO3C025260 MELO3C002583 MELO3C008966 MELO3C006159 MELO3C012388 MELO3C006269 MELO3C022787 MELO3C013550 MELO3C026281 MELO3C007586 MELO3C010795 MELO3C007316 MELO3C025941
MELO3C024478 MELO3C021222 MELO3C021839 MELO3C006067 MELO3C022666 MELO3C002581 MELO3C003533 MELO3C016072 MELO3C010081 MELO3C003795 MELO3C004280 MELO3C023073 MELO3C007591 MELO3C012946 MELO3C003125 MELO3C017114 MELO3C007317 MELO3C008112 MELO3C004228 MELO3C016938 MELO3C004372 MELO3C010446 MELO3C020332 MELO3C003685 MELO3C009319
MELO3C007805 MELO3C012043 MELO3C009439 MELO3C004051 MELO3C013782 MELO3C014335 MELO3C016262 MELO3C023925 MELO3C024624 MELO3C024209 MELO3C008669 MELO3C004486 MELO3C014259 MELO3C007595 MELO3C021863 MELO3C024704 MELO3C008593 MELO3C023510 MELO3C025417 MELO3C023769 MELO3C017274 MELO3C007834 MELO3C001290 MELO3C009248 MELO3C011654
MELO3C015255 MELO3C004484 MELO3C016038 MELO3C009980 MELO3C004286 MELO3C015665 MELO3C023434 MELO3C020575 MELO3C007920 MELO3C018414 MELO3C020839 MELO3C016412 MELO3C010890 MELO3C009745 MELO3C012359 MELO3C022398 MELO3C016210 MELO3C003869 MELO3C003635 MELO3C007061 MELO3C020035 MELO3C018854 MELO3C019889 MELO3C023273 MELO3C013580
MELO3C026757 MELO3C009381 MELO3C016616 MELO3C016613 MELO3C007484 MELO3C002154 MELO3C018915 MELO3C000961 MELO3C026111 MELO3C006464 MELO3C014953 MELO3C016504 MELO3C024842 MELO3C004823 MELO3C014320 MELO3C026600 MELO3C020922 MELO3C024329 MELO3C002574 MELO3C025815 MELO3C018998 MELO3C022115 MELO3C024748 MELO3C018172 MELO3C013435
MELO3C010070 MELO3C013733 MELO3C016732 MELO3C025939 MELO3C008499 MELO3C003903 MELO3C025566 MELO3C015720 MELO3C015556 MELO3C013891 MELO3C010302 MELO3C019161 MELO3C003090 MELO3C004892 MELO3C007056 MELO3C007028 MELO3C022286 MELO3C006430 MELO3C015970 MELO3C025660 MELO3C012546 MELO3C005734 MELO3C004063 MELO3C003858 MELO3C007147
MELO3C003151 MELO3C003027 MELO3C018271 MELO3C012355 MELO3C020520 MELO3C014618 MELO3C011162 MELO3C005470 MELO3C020078 MELO3C007295 MELO3C012584 MELO3C003358 MELO3C009830 MELO3C019845 MELO3C010411 MELO3C005425 MELO3C016512 MELO3C027210 MELO3C023132 MELO3C009962 MELO3C012783 MELO3C011172 MELO3C018084 MELO3C023102 MELO3C013969
MELO3C013131 MELO3C011489 MELO3C012641 MELO3C005108 MELO3C014368 MELO3C010680 MELO3C018969 MELO3C024360 MELO3C021696 MELO3C026241 MELO3C021883 MELO3C013512 MELO3C023559 MELO3C023809 MELO3C014736 MELO3C008999 MELO3C003456 MELO3C005040 MELO3C025504 MELO3C027086 MELO3C018097 MELO3C025442 MELO3C004182 MELO3C010053 MELO3C025899
MELO3C007702 MELO3C001978 MELO3C024000 MELO3C019939 MELO3C017149 MELO3C003580 MELO3C004807 MELO3C005349 MELO3C003555 MELO3C023860 MELO3C010145 MELO3C023159 MELO3C006721 MELO3C022710 MELO3C010525 MELO3C002985 MELO3C017444 MELO3C003410 MELO3C015511 MELO3C008816 MELO3C020941 MELO3C015692 MELO3C019404 MELO3C016820 MELO3C024132
MELO3C014639 MELO3C002665 MELO3C027006 MELO3C009026 MELO3C003347 MELO3C004440 MELO3C007801 MELO3C011651 MELO3C016036 MELO3C014372 MELO3C003078 MELO3C024261 MELO3C023870 MELO3C025847 MELO3C019235 MELO3C004326 MELO3C026534 MELO3C024782 MELO3C011358 MELO3C006106 MELO3C023871 MELO3C025210 MELO3C017011 MELO3C011538 MELO3C005033
MELO3C006305 MELO3C002199 MELO3C010814 MELO3C014367 MELO3C026598 MELO3C003344 MELO3C011280 MELO3C016706 MELO3C018464 MELO3C020252 MELO3C024262 MELO3C021000 MELO3C018059 MELO3C021376 MELO3C020158 MELO3C009172 MELO3C022153 MELO3C015894 MELO3C021715 MELO3C018345 MELO3C009168 MELO3C023808 MELO3C022139 MELO3C020969 MELO3C007217
MELO3C003013
